Peptidyl-diphthamide biosynthesis in Vairimorpha ceranae

Class: Protein modification. Proteins placed by automatic annotation (unreviewed entries).

Member: 2-(3-amino-3-carboxypropyl)histidine synthase (EC 2.5.1.108). Genes: AAJ76_2000048987 (A0A0F9YSE6)
  L-histidyl-[translation elongation factor 2] + S-adenosyl-L-methionine = 2-[(3S)-amino-3-carboxypropyl]-L-histidyl-[translation elongation factor 2] + S-methyl-5'-thioadenosine + H(+) [RHEA:36783]
Member: diphthine methyl ester synthase (EC 2.1.1.314). Genes: AAJ76_3700033649 (A0A0F9WDW4)
  2-[(3S)-amino-3-carboxypropyl]-L-histidyl-[translation elongation factor 2] + 4 S-adenosyl-L-methionine = diphthine methyl ester-[translation elongation factor 2] + 4 S-adenosyl-L-homocysteine + 3 H(+) [RHEA:42652]
Member. Genes: AAJ76_1900011215 (A0A0F9ZD09)
  2 [3Fe-4S](0)-[protein] + 2 Fe(2+)-[Dph3] + NADH = 2 [4Fe-4S](1+)-[protein] + 2 [Dph3] + NAD(+) + H(+) [RHEA:71239]
  [3Fe-4S](1+)-[protein] + Fe(2+)-[Dph3] = [3Fe-4S](0)-[protein] + Fe(3+)-[Dph3] [RHEA:71235]
